Secondary metabolism > terpenoids > methylerythritol phosphate (MEP) pathway
Avicennia marina, MapMan bin assignment (PLAZA 5.0)

Identifier: 9.1.2
Parent bin: Secondary metabolism > terpenoids
Child terms with annotated genes: Secondary metabolism > terpenoids > methylerythritol phosphate (MEP) pathway > 1-deoxy-d-xylulose 5-phosphate import (4); Secondary metabolism > terpenoids > methylerythritol phosphate (MEP) pathway > 1-deoxy-D-xylulose 5-phosphate synthase (DXS) (6); Secondary metabolism > terpenoids > methylerythritol phosphate (MEP) pathway > 1-deoxy-D-xylulose 5-phosphate reductase (DXR) (2); Secondary metabolism > terpenoids > methylerythritol phosphate (MEP) pathway > 4-diphosphocytidyl-2-C-methyl-D-erythritol synthase (2); Secondary metabolism > terpenoids > methylerythritol phosphate (MEP) pathway > 4-diphosphocytidyl-2-C-methyl-D-erythritol kinase (2); Secondary metabolism > terpenoids > methylerythritol phosphate (MEP) pathway > 2-C-methyl-D-erythritol 2,4-cyclodiphosphate synthase (2); Secondary metabolism > terpenoids > methylerythritol phosphate (MEP) pathway > 4-hydroxy-3-methylbut-2-enyl diphosphate synthase (2); Secondary metabolism > terpenoids > methylerythritol phosphate (MEP) pathway > 4-hydroxy-3-methylbut-2-enyl diphosphate reductase (2)

Secondary metabolism > terpenoids > methylerythritol phosphate (MEP) pathway > 1-deoxy-d-xylulose 5-phosphate import (4):
MSTRG.28115, MSTRG.4987, MSTRG.914, MSTRG.915

Secondary metabolism > terpenoids > methylerythritol phosphate (MEP) pathway > 1-deoxy-D-xylulose 5-phosphate synthase (DXS) (6):
- MSTRG.2605
- MSTRG.2604
- MSTRG.10729
- MSTRG.6194
- MSTRG.11760
- MSTRG.3961

Secondary metabolism > terpenoids > methylerythritol phosphate (MEP) pathway > 1-deoxy-D-xylulose 5-phosphate reductase (DXR) (2):
MSTRG.11450 MSTRG.23128

Secondary metabolism > terpenoids > methylerythritol phosphate (MEP) pathway > 4-diphosphocytidyl-2-C-methyl-D-erythritol synthase (2):
MSTRG.20341, MSTRG.16459

Secondary metabolism > terpenoids > methylerythritol phosphate (MEP) pathway > 4-diphosphocytidyl-2-C-methyl-D-erythritol kinase (2):
MSTRG.21323, MSTRG.12426

Secondary metabolism > terpenoids > methylerythritol phosphate (MEP) pathway > 2-C-methyl-D-erythritol 2,4-cyclodiphosphate synthase (2):
MSTRG.11956, MSTRG.13860

Secondary metabolism > terpenoids > methylerythritol phosphate (MEP) pathway > 4-hydroxy-3-methylbut-2-enyl diphosphate synthase (2):
MSTRG.12319, MSTRG.17806

Secondary metabolism > terpenoids > methylerythritol phosphate (MEP) pathway > 4-hydroxy-3-methylbut-2-enyl diphosphate reductase (2):
- MSTRG.5388
- MSTRG.16789
